Organism: Haloflavibacter putidus. Proteins placed by automatic annotation (unreviewed entries).

Member: long-chain-fatty-acyl-CoA reductase (EC 1.2.1.50). Genes: FKR84_02925 (A0A507ZT64)
  a long-chain fatty aldehyde + NADP(+) + CoA = a long-chain fatty acyl-CoA + NADPH + H(+) [RHEA:15437]

Pathway: fatty acid reduction for biolumincescence (lipid metabolism) in Haloflavibacter putidus.
